Histidine metabolism - Bombus impatiens (common eastern bumble bee)
KEGG pathway bim00340
Organism: Bombus impatiens (common eastern bumble bee) (Eukaryotes > Animals > Insects > Hymenoptera)
The steps and any description are KEGG's general ones. This genome's genes are matched to them by orthology.
Class: Metabolism > Amino acid metabolism

Reactions:
  Imidazole-4-acetaldehyde => Imidazole-4-acetate. Imidazole-4-acetaldehyde + NAD+ + H2O <=> Imidazole-4-acetate + NADH + H+ (R04065, EC 1.2.1.3). Catalysed by aldehyde dehydrogenase (NAD+): Aldh (100741713), 100743044, Aldh-III (100744980); aldehyde dehydrogenase family 7 member A1: Aldh7A1 (100747121).
  Carnosine => L-Histidine. Carnosine + H2O <=> beta-Alanine + L-Histidine (R01166, EC 3.4.13.18). Catalysed by cytosolic nonspecific dipeptidase: Cndp2 (100743679).
  L-Histidine => Histamine. L-Histidine <=> Histamine + CO2 (R01167, EC 4.1.1.22). Catalysed by histidine decarboxylase: Hdc (100747061).
  Methylimidazole acetaldehyde => Methylimidazoleacetic acid. Methylimidazole acetaldehyde + NAD+ + H2O <=> Methylimidazoleacetic acid + NADH + H+ (R04996, EC 1.2.1.5). Catalysed by aldehyde dehydrogenase (NAD(P)+): Aldh-III.
  Carnosine => beta-Alanyl-N(pi)-methyl-L-histidine. S-Adenosyl-L-methionine + Carnosine <=> S-Adenosyl-L-homocysteine + beta-Alanyl-N(pi)-methyl-L-histidine (R02144, EC 2.1.1.22). Catalysed by carnosine N-methyltransferase: 100746914.
